L-alanine biosynthesis III

Organism: Quercus suber
Source: CorkoakCyc enzyme list, placed on PMN pathways by enzyme name (computationally predicted pathway/genome database)

Identifier: PWY0-1021
Pathway class: L-alanine Biosynthesis
Evidence in the reference record: experimental

Summary (from the reference record of this pathway):
General background: The formation of alanine, one of the most abundant amino acids in plants can be synthesized in plants via two pathways; the formation of alanine from pyruvate (see L-alanine biosynthesis II) and the usage of L-cysteine as a substrate to produce L-alanine and elemental sulfur (this pathway). The enzyme catalyzing the latter, i.e. cysteine desulfurases are essential enzymes which have been found to be required in all living organisms for the synthesis of iron-sulfur (Fe-S) clusters (for review see [PMID 15951221]). Beside the formation of those Fe-S clusters the cysteine desulfurases are involved in a number of more unspecific functions through their sulfur transferase activity. Most notably is their involvement in the PWY-5354-ARA and superpathway of thiamine diphosphate biosynthesis I which constitute cofactors essential for numerous reactions in plants (e.g. [PMID 11578927] as well as their participation in photosynthetic processes About the pathway: Arabidopsis thaliana contains two cysteine desulfurases located in mitochondria and chloroplasts. The plastidic cysteine desulfurase, i.e. NFS2 (AT1G08490) has been investigated in some detail revealing the involvement of the enzyme in Fe-S cluster biosynthesis and/or Selenium metabolism [PMID 12033984] [PMID 12427997]. The mitochondrial form of cysteine desulfurase, i.e. NFS1 (AT5G65720) has been discussed as a proof for the existence of a conserved Fe/S-cluster biosynthesis in mitochondria which is probably linked to intracellular iron homeostasis [PMID 11158531]. Proteins involved in the sulfur (SUF) protein-mediated Fe-S cluster biogenesis such as AtSufE have been shown to induce both the mitochondrial and the plastidic form of cysteine desulfursase [PMID 16437155]. Silencing of the plastidic cysteine desulfurase did not influence the mitochondrial form corroborating the finding that mitochondria and chloroplasts have separate, crucial cysteine desulfurases and Fe-S cluster assembly mechanisms [PMID 17372218].

Reactions in order:
1. L-cysteine + an [L-cysteine desulfurase]-L-cysteine <=> L-alanine + an [L-cysteine desulfurase]-S-sulfanyl-L-cysteine (EC 2.8.1.7; RXN0-308)
   enzyme: L-cysteine:[protein cysteine] sulfurtransferase, encoded by LOC111990049, LOC112003724, LOC112008970, LOC112008978, LOC112029824, LOC112011089, LOC112014237, LOC112037851, LOC111987311

Genes (9): LOC111990049, LOC112003724, LOC112008970, LOC112008978, LOC112029824, LOC112011089, LOC112014237, LOC112037851, LOC111987311
